Cholesterol biosynthesis in Rhodnius prolixus

Class: Steroid biosynthesis. Proteins placed by automatic annotation (unreviewed entries).

Member: diphosphomevalonate decarboxylase (EC 4.1.1.33). Genes: RPRC012093 (T1I721)
  (R)-5-diphosphomevalonate + ATP = isopentenyl diphosphate + ADP + CO2 + phosphate [RHEA:23732]
Member: 7-dehydrocholesterol reductase (EC 1.3.1.21). Genes: RPRC009496 (T1HZM6), RPRC009497 (T1HZM7), RPRC010848 (T1I3H9)
  cholesterol + NADP(+) = 7-dehydrocholesterol + NADPH + H(+) [RHEA:23984]
  7-dehydrodesmosterol + NADPH + H(+) = desmosterol + NADP(+) [RHEA:46740]
